Clusters of the STRING functional association network
Organism: Cricetulus griseus

Ac-Asp-Glu binding, and Beta-lactamase/transpeptidase-like: I79_007575, I79_010510, I79_024182, I79_024184, I79_024321
Catenin complex, and Plakophilin/Delta catenin: Cdh15, I79_004997, I79_005232, Cdh5, I79_006000, I79_006345, Ctnnd2, Ctnnb1, Ctnna3, I79_007363, Arvcf, Ctnna1, Cdh7, I79_010174, I79_010190, Cdh1, Cdh3, Jup, I79_012115, I79_012191, Ctnnd1, I79_014914, Cdh17, Cdh12, Zbtb33, Ctnna2, I79_017069, I79_017371, I79_018453, I79_019362, Ighmbp2
Catenin complex, and Plakophilin/Delta catenin: Cdh15, I79_004997, I79_005232, Cdh5, I79_006000, I79_006345, Ctnnd2, Ctnnb1, Ctnna3, I79_007363, Arvcf, Ctnna1, Cdh7, I79_010190, Cdh1, Cdh3, Jup, I79_012191, Ctnnd1, I79_014914, Cdh17, Cdh12, Zbtb33, Ctnna2, I79_017069, I79_017371
Catenin complex, and Plakophilin/Delta catenin: Cdh15, I79_004997, Cdh5, I79_006000, I79_006345, Ctnnd2, Ctnnb1, Ctnna3, I79_007363, Ctnna1, Cdh7, Cdh1, Jup, I79_012191, Ctnnd1, I79_014914, Cdh17, Cdh12, Ctnna2, I79_017069
Catenin complex, and Plakophilin/Delta catenin: Cdh5, I79_006000, I79_006345, Ctnnd2, Ctnnb1, Ctnna3, Ctnna1, Cdh1, Jup, I79_012191, Ctnnd1, I79_014914, Cdh17, Ctnna2, I79_017069
Cellular response to indole-3-methanol, and Vinculin, conserved site: Ctnnb1, Ctnna3, Ctnna1, Cdh1, Jup, Ctnna2
Plakophilin/Delta catenin, and Secondary active oligopeptide transmembrane transporter activity: I79_006000, I79_006345, Ctnnd2, I79_012191, Cdh17, I79_017069
phenylalanine-tRNA ligase complex, and aminoacyl-tRNA hydrolase activity: Ola1, I79_006578, Ptrh1, Lrrc47, I79_025202
Plakin, and Desmosome: Tspan11, I79_001975, Pkp1, I79_007364, Dsp, I79_012206, Ppl, I79_014325, I79_014326, I79_014345, Evpl, I79_015375, I79_015376, Eppk1, I79_015664, Dst, I79_015667, I79_015668, Tns3, I79_019509, I79_019510, I79_019511, I79_020742, Pkp3, I79_022297, Pkp2, Col17a1, I79_022910, I79_023287, I79_025310
Desmosome, and Plectin repeat: I79_001975, Pkp1, I79_007364, Dsp, I79_012206, Ppl, I79_014345, Evpl, I79_015668, I79_019509, I79_019510, I79_019511, I79_020742, Pkp3, I79_022297, Pkp2, I79_023287, I79_025310
Bundle of His cell-Purkinje myocyte adhesion involved in cell communication, and Desmosome organization: I79_001975, Pkp1, I79_007364, Dsp, I79_015668, I79_019510, I79_019511, I79_020742, Pkp3, I79_022297, Pkp2
Bundle of His cell-Purkinje myocyte adhesion involved in cell communication: Dsp, I79_019510, I79_019511, I79_022297, Pkp2
Desmosome organization, and Cadherin domain: I79_001975, Pkp1, I79_015668, I79_020742, Pkp3
Kazrin, and Regulation of antibacterial peptide production: Ppl, I79_014345, Evpl, I79_019509, I79_023287, I79_025310
Hemidesmosome, and Tensin-like, SH2 domain: Tspan11, I79_014325, I79_014326, I79_015375, I79_015376, Eppk1, I79_015664, Dst, I79_015667, Tns3, Col17a1, I79_022910
H zone, and Hemidesmosome: I79_014325, I79_015375, I79_015376, I79_015664, Dst, I79_015667
Mixed, incl. Nephrin family interactions, and Cadherin conserved site: Pcdh10, I79_000726, I79_001420, I79_002496, Fjx1, I79_005734, I79_005735, Pcdh19, Fat3, I79_006004, Nphs2, Kirrel3, Kirrel1, Sh3rf2, Ninj1, I79_012793, I79_012794, Fat1, I79_016057, H671_xg20591, I79_019791, I79_019917, Rere, I79_020166, I79_020812
Mixed, incl. Nephrin family interactions, and Ninjurin: I79_005734, I79_005735, Pcdh19, Nphs2, Kirrel3, Kirrel1, Sh3rf2, Ninj1, I79_012793, I79_012794, Fat1, I79_016057, H671_xg20591, I79_019791
Slit diaphragm, and Renal protein absorption: Nphs2, Kirrel1, I79_012793, I79_012794, Fat1
Cadherin, N-terminal, and Homophilic cell adhesion via plasma membrane adhesion molecules: I79_005734, I79_005735, Pcdh19, I79_016057, I79_019791
Mixed, incl. Atrophin-1, and Cerebellar Purkinje cell layer maturation: I79_001420, I79_002496, Fjx1, Fat3, I79_006004, Rere, I79_020166
Mixed, incl. Rubisco LSMT, substrate-binding domain, and Protocadherin: Pcdh9, I79_005368, I79_012715, I79_013162, I79_016577, I79_017772, Setd4
MOSC domain, and Protocadherin: Mtarc1, Mtarc2, I79_016060, I79_016963, I79_016964, I79_024595
Mixed, incl. Coiled-coil domain-containing protein CCDC148/CCDC112, and Cadherin cytoplasmic C-terminal: I79_002205, Ccdc148, I79_016072, C2H1orf159, I79_022319
Sulfur metabolism: Bpnt1, Bpnt2, Suox, I79_020168, I79_025282
Mixed, incl. Stereocilium, and Brush border assembly: Ush2a, I79_000099, I79_000100, Ush1g, I79_001215, Wfs1, Cib4, Cib2, Cdhr2, I79_005052, Cib3, I79_006029, Stox1, I79_006781, Myof, I79_007518, Clic5, I79_008803, Myo7b, I79_011217, Adgrv1, I79_011453, Pcdh15, I79_012455, I79_013959, Tmie, C1qtnf7, I79_014994, Slc52a2, I79_016411, Lhfpl5, I79_017406, Cdh23, I79_017967, Myo7a, Slc52a3, I79_020257, I79_021662, Anks4b, I79_022593, I79_023664, I79_025233, I79_025782, I79_025898
Mixed, incl. Stereocilium, and Brush border assembly: Ush2a, I79_000099, I79_000100, Ush1g, I79_001215, Wfs1, Cib4, Cib2, Cdhr2, I79_005052, Cib3, I79_006029, Stox1, I79_006781, I79_007518, Clic5, I79_008803, Myo7b, I79_011217, Adgrv1, I79_011453, Pcdh15, I79_012455, Tmie, C1qtnf7, I79_014994, Slc52a2, I79_016411, Lhfpl5, I79_017406, Cdh23, I79_017967, Myo7a, Slc52a3, I79_020257, I79_021662, Anks4b, I79_022593, I79_023664
Mixed, incl. Stereocilium, and Protein of unknown function (DUF1011): Ush2a, I79_000099, I79_000100, Ush1g, I79_001215, Wfs1, Cib4, Cib2, I79_005052, Cib3, I79_006029, Stox1, I79_006781, I79_007518, Clic5, I79_008803, Adgrv1, I79_011453, Pcdh15, I79_012455, Tmie, C1qtnf7, I79_014994, Slc52a2, I79_016411, Lhfpl5, I79_017406, Cdh23, Myo7a, Slc52a3, I79_020257, I79_021662, I79_022593, I79_023664
Mixed, incl. Stereocilia coupling link, and TMC domain: Ush2a, I79_000099, I79_000100, Ush1g, Cib4, Cib2, I79_005052, Cib3, Adgrv1, I79_011453, Pcdh15, Tmie, Lhfpl5, Cdh23, Myo7a, I79_021662, I79_022593
Mixed, incl. Vestibular reflex, and Equilibrioception: Cib4, Cib2, I79_005052, Pcdh15, Tmie, Lhfpl5, Cdh23, I79_022593
Stereocilium membrane, and Class VII myosin, motor domain: Ush2a, I79_000099, I79_000100, Ush1g, Myo7a
Mixed, incl. Intracellular chloride channel, and Cochlear hair cell ribbon synapse: I79_001215, Wfs1, I79_006029, Stox1, I79_007518, Clic5, I79_008803, I79_012455, I79_014994, I79_017406, Slc52a3, I79_020257, I79_023664
Mixed, incl. Negative regulation of ATF6-mediated unfolded protein response, and Positive regulation of amino acid uptake involved in synaptic transmission: I79_001215, Wfs1, Stox1, Clic5, I79_014994, I79_020257
Brush border assembly: Cdhr2, Myo7b, I79_011217, I79_017967, Anks4b
Ferlin family: Myof, I79_013959, I79_025233, I79_025782, I79_025898
Mixed, incl. Stereocilium, and Villin/Gelsolin: Tmem44, Pls1, I79_001254, Myo3b, I79_001256, Vill, Tspan10, Loxl4, Sh2d7, Strc, I79_004747, I79_005544, Eps8, I79_007371, H671_3g11194, Grxcr2, Ppp1r17, Capg, Cdsn, Ppp1r18, Clrn2, I79_015176, I79_015177, I79_015212, Vil1, I79_016534, Xirp2, I79_017173, I79_017467, I79_017695, Chrna10, Eps8l2, Chrna9, Triobp, I79_020021, Ocm2, I79_022786, I79_024357, I79_024358
Mixed, incl. Stereocilium tip, and Villin/Gelsolin: Tmem44, Pls1, I79_001254, Myo3b, I79_001256, Vill, Tspan10, Sh2d7, I79_004747, Eps8, I79_007371, Capg, Ppp1r18, I79_015176, I79_015177, I79_015212, Vil1, Xirp2, I79_017173, I79_017467, I79_017695, Eps8l2, Triobp, I79_020021, I79_022786, I79_024357, I79_024358
Mixed, incl. Stereocilium tip, and Villin/Gelsolin: Pls1, I79_001254, Myo3b, I79_001256, Vill, Tspan10, Eps8, I79_007371, Capg, I79_015176, I79_015177, Vil1, Xirp2, I79_017173, I79_017467, Eps8l2, Triobp, I79_020021, I79_022786, I79_024357, I79_024358
Stereocilium tip, and Terminal web assembly: Pls1, I79_001254, Myo3b, I79_001256, Vill, Tspan10, Eps8, Capg, I79_015177, Vil1, I79_017467, Eps8l2, I79_020021, I79_024357, I79_024358
Stereocilium tip: I79_001254, Myo3b, I79_001256, Eps8, Capg, I79_017467, Eps8l2, I79_020021, I79_024357, I79_024358
